Organism: Paraliobacillus zengyii X-1125, genome GCF_003268595.1 (Bacilli); 3 of 4 orthologous groups of one pathway present.

- SerA, Phosphoglycerate dehydrogenase (COG0111; EC 1.1.1.95): DM447_RS03750 (WP_112179969.1, 316 aa), DM447_RS06950 (WP_112180521.1, 398 aa), DM447_RS14670 (WP_112181933.1, 320 aa), DM447_RS18120 (WP_112182581.1, 528 aa)
- SerC, Phosphoserine aminotransferase (COG1932; EC 2.6.1.52): DM447_RS17370 (WP_112182439.1, 362 aa)
- GlyA, Glycine/serine hydroxymethyltransferase (COG0112; EC 2.1.2.1): DM447_RS16065 (WP_112182201.1, 412 aa)
Not found in this genome: SerB (COG0560)

Pathway or system: Serine biosynthesis.
